# Purine metabolism - Ruminococcus gauvreauii
KEGG pathway rgv00230
Organism: Ruminococcus gauvreauii (Prokaryotes > Bacteria > Clostridia > Ruminococcus)
Genes are placed on KEGG's reference pathway by orthology. The organism may not use every step.
Class: Metabolism > Nucleotide metabolism

De novo purine biosynthesis, PRPP + glutamine => IMP (module M00048, partly present):
1) 5-Phospho-alpha-D-ribose 1-diphosphate + L-Glutamine => 5-Phosphoribosylamine. 5-Phosphoribosylamine + Diphosphate + L-Glutamate <=> L-Glutamine + 5-Phospho-alpha-D-ribose 1-diphosphate + H2O (R01072, EC 2.4.2.14). Catalysed by amidophosphoribosyltransferase: NQ502_04630, purF (NQ502_16530).
2) 5-Phosphoribosylamine => 5'-Phosphoribosylglycinamide. ATP + 5-Phosphoribosylamine + Glycine <=> ADP + Orthophosphate + 5'-Phosphoribosylglycinamide (R04144, EC 6.3.4.13). Catalysed by phosphoribosylamine---glycine ligase: purD (NQ502_15285).
3) 5'-Phosphoribosylglycinamide => 5'-Phosphoribosyl-N-formylglycinamide. 10-Formyltetrahydrofolate + 5'-Phosphoribosylglycinamide <=> Tetrahydrofolate + 5'-Phosphoribosyl-N-formylglycinamide (R04325, EC 2.1.2.2). Catalysed by phosphoribosylglycinamide formyltransferase 1: purN (NQ502_15280).
4) 5'-Phosphoribosyl-N-formylglycinamide => 2-(Formamido)-N1-(5'-phosphoribosyl)acetamidine. ATP + 5'-Phosphoribosyl-N-formylglycinamide + L-Glutamine + H2O <=> ADP + Orthophosphate + 2-(Formamido)-N1-(5'-phosphoribosyl)acetamidine + L-Glutamate (R04463, EC 6.3.5.3). Catalysed by phosphoribosylformylglycinamidine synthase: NQ502_14590.
5) 2-(Formamido)-N1-(5'-phosphoribosyl)acetamidine => Aminoimidazole ribotide. ATP + 2-(Formamido)-N1-(5'-phosphoribosyl)acetamidine <=> ADP + Orthophosphate + Aminoimidazole ribotide (R04208, EC 6.3.3.1). Catalysed by phosphoribosylformylglycinamidine cyclo-ligase: purM (NQ502_15275).
6) Aminoimidazole ribotide => 5-Carboxyamino-1-(5-phospho-D-ribosyl)imidazole. Reaction R07404. No gene is listed for this step.
7) 5-Carboxyamino-1-(5-phospho-D-ribosyl)imidazole <=> 1-(5-Phospho-D-ribosyl)-5-amino-4-imidazolecarboxylate (R07405, EC 5.4.99.18). Catalysed by 5-(carboxyamino)imidazole ribonucleotide mutase: purE (NQ502_15270).
8) 1-(5-Phospho-D-ribosyl)-5-amino-4-imidazolecarboxylate <=> 1-(5'-Phosphoribosyl)-5-amino-4-(N-succinocarboxamide)-imidazole. ATP + 1-(5-Phospho-D-ribosyl)-5-amino-4-imidazolecarboxylate + L-Aspartate <=> ADP + Orthophosphate + 1-(5'-Phosphoribosyl)-5-amino-4-(N-succinocarboxamide)-imidazole (R04591, EC 6.3.2.6). Catalysed by phosphoribosylaminoimidazole-succinocarboxamide synthase: NQ502_16525.
9) 1-(5'-Phosphoribosyl)-5-amino-4-(N-succinocarboxamide)-imidazole <=> 1-(5'-Phosphoribosyl)-5-amino-4-imidazolecarboxamide. 1-(5'-Phosphoribosyl)-5-amino-4-(N-succinocarboxamide)-imidazole <=> Fumarate + 1-(5'-Phosphoribosyl)-5-amino-4-imidazolecarboxamide (R04559, EC 4.3.2.2). Catalysed by adenylosuccinate lyase: purB (NQ502_16535).
10) 1-(5'-Phosphoribosyl)-5-amino-4-imidazolecarboxamide => 1-(5'-Phosphoribosyl)-5-formamido-4-imidazolecarboxamide. 10-Formyltetrahydrofolate + 1-(5'-Phosphoribosyl)-5-amino-4-imidazolecarboxamide <=> Tetrahydrofolate + 1-(5'-Phosphoribosyl)-5-formamido-4-imidazolecarboxamide (R04560, EC 2.1.2.3). Catalysed by phosphoribosylaminoimidazolecarboxamide formyltransferase / IMP cyclohydrolase: NQ502_16320.
11) 1-(5'-Phosphoribosyl)-5-formamido-4-imidazolecarboxamide <=> IMP. IMP + H2O <=> 1-(5'-Phosphoribosyl)-5-formamido-4-imidazolecarboxamide (R01127, EC 3.5.4.10). Catalysed by phosphoribosylaminoimidazolecarboxamide formyltransferase / IMP cyclohydrolase: NQ502_16320; IMP cyclohydrolase: NQ502_16315.

Guanine ribonucleotide biosynthesis, IMP => GDP,GTP (module M00050, partly present):
1) IMP => Xanthosine 5'-phosphate. IMP + NAD+ + H2O <=> Xanthosine 5'-phosphate + NADH + H+ (R01130, EC 1.1.1.205). Catalysed by IMP dehydrogenase: guaB (NQ502_16300).
2) Xanthosine 5'-phosphate => GMP. ATP + Xanthosine 5'-phosphate + Ammonia <=> AMP + Diphosphate + GMP (R01230, EC 6.3.5.2). Catalysed by GMP synthase (glutamine-hydrolysing): guaA (NQ502_07300), guaA (NQ502_07505). Alternatively: ATP + Xanthosine 5'-phosphate + L-Glutamine + H2O <=> AMP + Diphosphate + GMP + L-Glutamate (R01231, EC 6.3.5.2). Catalysed by GMP synthase (glutamine-hydrolysing): guaA.
3) GMP <=> GDP. ATP + GMP <=> ADP + GDP (R00332, EC 2.7.4.8). Catalysed by guanylate kinase: gmk (NQ502_00265).
4) GDP <=> GTP. Reaction R00330. No gene is listed for this step.

Adenine ribonucleotide degradation, AMP => Urate (module M00958, partly present):
1) AMP => IMP. Reaction R00181. No gene is listed for this step.
2) IMP => Inosine. IMP + H2O <=> Inosine + Orthophosphate (R01126, EC 3.1.3.5). Catalysed by 5'-nucleotidase: NQ502_17815.
3) From the substrate of step 1: AMP => Adenosine. AMP + H2O <=> Adenosine + Orthophosphate (R00183, EC 3.1.3.5). Catalysed by 5'-nucleotidase: NQ502_17815.
4) Adenosine => Inosine. Adenosine + H2O <=> Inosine + Ammonia (R01560, EC 3.5.4.4). Catalysed by adenosine deaminase: add (NQ502_17410).
5) Inosine <=> Hypoxanthine. Inosine + Orthophosphate <=> Hypoxanthine + alpha-D-Ribose 1-phosphate (R01863, EC 2.4.2.1). Catalysed by purine-nucleoside phosphorylase: NQ502_16400.
6) Hypoxanthine => Xanthine. Reaction R01768 or R01769. No gene is listed for this step.
7) Xanthine => Urate. Reaction R02103 or R02107. No gene is listed for this step.

Adenine ribonucleotide biosynthesis, IMP => ADP,ATP (module M00049, partly present):
1) IMP => N6-(1,2-Dicarboxyethyl)-AMP. GTP + IMP + L-Aspartate <=> GDP + Orthophosphate + N6-(1,2-Dicarboxyethyl)-AMP (R01135, EC 6.3.4.4). Catalysed by adenylosuccinate synthase: NQ502_16545.
2) N6-(1,2-Dicarboxyethyl)-AMP => AMP. N6-(1,2-Dicarboxyethyl)-AMP <=> Fumarate + AMP (R01083, EC 4.3.2.2). Catalysed by adenylosuccinate lyase: purB.
3) AMP <=> ADP. ATP + AMP <=> 2 ADP (R00127, EC 2.7.4.3). Catalysed by adenylate kinase: NQ502_04125.
4) ADP <=> ATP. Reaction R00331. No gene is listed for this step.

Guanine ribonucleotide degradation, GMP => Urate (module M00959, partly present):
1) GMP => Guanosine. GMP + H2O <=> Guanosine + Orthophosphate (R01227, EC 3.1.3.5). Catalysed by 5'-nucleotidase: NQ502_17815.
2) Guanosine <=> Guanine. Guanosine + Orthophosphate <=> Guanine + alpha-D-Ribose 1-phosphate (R02147, EC 2.4.2.1). Catalysed by purine-nucleoside phosphorylase: NQ502_16400.
3) Guanine => Xanthine. Reaction R01676. No gene is listed for this step.
4) Xanthine => Urate. Reaction R02103 or R02107. No gene is listed for this step.

Further reactions:
  D-Ribose 5-phosphate => 5-Phospho-alpha-D-ribose 1-diphosphate. ATP + D-Ribose 5-phosphate <=> AMP + 5-Phospho-alpha-D-ribose 1-diphosphate (R01049, EC 2.7.6.1). Catalysed by ribose-phosphate pyrophosphokinase: NQ502_01560, NQ502_05285.
  1-(5'-Phosphoribosyl)-5-amino-4-imidazolecarboxamide <=> 5-Amino-4-imidazolecarboxyamide. 1-(5'-Phosphoribosyl)-5-amino-4-imidazolecarboxamide + Diphosphate <=> 5-Amino-4-imidazolecarboxyamide + 5-Phospho-alpha-D-ribose 1-diphosphate (R04378, EC 2.4.2.7). Catalysed by adenine phosphoribosyltransferase: NQ502_17320.
  Hypoxanthine => IMP. IMP + Diphosphate <=> Hypoxanthine + 5-Phospho-alpha-D-ribose 1-diphosphate (R01132, EC 2.4.2.8). Catalysed by hypoxanthine phosphoribosyltransferase: hpt (NQ502_11955).
  Adenine <=> Deoxyadenosine. Deoxyadenosine + Orthophosphate <=> Adenine + 2-Deoxy-D-ribose 1-phosphate (R02557, EC 2.4.2.1). Catalysed by purine-nucleoside phosphorylase: NQ502_16400.
  dAMP <=> dADP. ATP + dAMP <=> ADP + dADP (R01547, EC 2.7.4.3). Catalysed by adenylate kinase: NQ502_04125.
  dAMP <=> Deoxyadenosine. dAMP + H2O <=> Deoxyadenosine + Orthophosphate (R02088, EC 3.1.3.5). Catalysed by 5'-nucleotidase: NQ502_17815.
  Deoxyadenosine => Deoxyinosine. Deoxyadenosine + H2O <=> Deoxyinosine + Ammonia (R02556, EC 3.5.4.4). Catalysed by adenosine deaminase: add.
  Deoxyinosine <=> Hypoxanthine. Deoxyinosine + Orthophosphate <=> Hypoxanthine + 2-Deoxy-D-ribose 1-phosphate (R02748, EC 2.4.2.1). Catalysed by purine-nucleoside phosphorylase: NQ502_16400.
  AMP <=> Adenine. AMP + Diphosphate <=> Adenine + 5-Phospho-alpha-D-ribose 1-diphosphate (R00190, EC 2.4.2.7). Catalysed by adenine phosphoribosyltransferase: NQ502_17320.
  Adenosine <=> Adenine. Adenosine + Orthophosphate <=> Adenine + alpha-D-Ribose 1-phosphate (R01561, EC 2.4.2.1). Catalysed by purine-nucleoside phosphorylase: NQ502_16400.
  Xanthine => Xanthosine 5'-phosphate. Xanthosine 5'-phosphate + Diphosphate <=> Xanthine + 5-Phospho-alpha-D-ribose 1-diphosphate (R02142, EC 2.4.2.8). Catalysed by hypoxanthine phosphoribosyltransferase: hpt.
  Xanthosine 5'-phosphate => Xanthosine. Xanthosine 5'-phosphate + H2O <=> Xanthosine + Orthophosphate (R02719, EC 3.1.3.5). Catalysed by 5'-nucleotidase: NQ502_17815.
  Xanthosine <=> Xanthine. Xanthosine + Orthophosphate <=> Xanthine + alpha-D-Ribose 1-phosphate (R02297, EC 2.4.2.1). Catalysed by purine-nucleoside phosphorylase: NQ502_16400.
  Carbamoyl phosphate => HCO3- + Ammonia. ATP + Ammonia + HCO3- <=> ADP + Carbamoyl phosphate + H2O (R00150, EC 2.7.2.2). Catalysed by carbamate kinase: NQ502_13810.
  P1,P4-Bis(5'-adenosyl)tetraphosphate => ADP. P1,P4-Bis(5'-adenosyl)tetraphosphate + H2O <=> 2 ADP (R00125, EC 3.6.1.41). Catalysed by bis(5'-nucleosyl)-tetraphosphatase (symmetrical): yqeK (NQ502_00700).
  ATP => AMP. ATP + H2O <=> AMP + Diphosphate (R00087, EC 3.6.1.9). Catalysed by nucleoside triphosphate diphosphatase: NQ502_11920.
  ATP => dATP. ATP + Formate <=> dATP + CO2 + H2O (R11634, EC 1.1.98.6). Catalysed by ribonucleoside-triphosphate reductase (formate): NQ502_05755, nrdD (NQ502_06215).
  Guanine => GMP. GMP + Diphosphate <=> Guanine + 5-Phospho-alpha-D-ribose 1-diphosphate (R01229, EC 2.4.2.8). Catalysed by hypoxanthine phosphoribosyltransferase: hpt.
  dGTP => dGMP. dGTP + H2O <=> dGMP + Diphosphate (R01855, EC 3.6.1.-). Catalysed by XTP/dITP diphosphohydrolase: NQ502_05885.
  dGMP <=> Deoxyguanosine. dGMP + H2O <=> Deoxyguanosine + Orthophosphate (R01968, EC 3.1.3.5). Catalysed by 5'-nucleotidase: NQ502_17815.
  dGMP <=> dGDP. ATP + dGMP <=> ADP + dGDP (R02090, EC 2.7.4.8). Catalysed by guanylate kinase: gmk.
  N6-Succino-2-amino-2'-deoxyadenylate => dZMP. N6-Succino-2-amino-2'-deoxyadenylate <=> dZMP + Fumarate (R12851, EC 4.3.2.2). Catalysed by adenylosuccinate lyase: purB.
  dZMP => dZDP. dZMP + ATP <=> dZDP + ADP (R12852, EC 2.7.4.8). Catalysed by guanylate kinase: gmk.
  Deoxyguanosine <=> Guanine. Deoxyguanosine + Orthophosphate <=> Guanine + 2-Deoxy-D-ribose 1-phosphate (R01969, EC 2.4.2.1). Catalysed by purine-nucleoside phosphorylase: NQ502_16400.
  dGTP => Deoxyguanosine. dGTP + H2O <=> Deoxyguanosine + Triphosphate (R01856, EC 3.1.5.1). Catalysed by dGTPase: NQ502_02815, NQ502_18525.
  GTP => GMP. GTP + H2O <=> GMP + Diphosphate (R00426, EC 3.6.1.9). Catalysed by nucleoside triphosphate diphosphatase: NQ502_11920.
  GTP => Guanosine 3'-diphosphate 5'-triphosphate. ATP + GTP <=> AMP + Guanosine 3'-diphosphate 5'-triphosphate (R00429, EC 2.7.6.5). Catalysed by GTP diphosphokinase / guanosine-3',5'-bis(diphosphate) 3'-diphosphatase: NQ502_17325; GTP pyrophosphokinase: NQ502_00895, NQ502_05340.
  Guanosine 3',5'-bis(diphosphate) <=> GDP. Guanosine 3',5'-bis(diphosphate) + H2O <=> GDP + Diphosphate (R00336, EC 3.1.7.2). Catalysed by GTP diphosphokinase / guanosine-3',5'-bis(diphosphate) 3'-diphosphatase: NQ502_17325.
  GTP => dGTP. GTP + Formate <=> dGTP + CO2 + H2O (R11633, EC 1.1.98.6). Catalysed by ribonucleoside-triphosphate reductase (formate): NQ502_05755, nrdD.
  ITP => IMP. ITP + H2O <=> IMP + Diphosphate (R00720, EC 3.6.1.66). Catalysed by XTP/dITP diphosphohydrolase: NQ502_05885; nucleoside triphosphate diphosphatase: NQ502_11920.
  ADP-ribose => D-Ribose 5-phosphate. ADP-ribose + H2O <=> AMP + D-Ribose 5-phosphate (R01054, EC 3.6.1.13, 3.6.1.-). Catalysed by ADP-ribose diphosphatase: NQ502_06165.
  alpha-D-Ribose 1-phosphate <=> D-Ribose 5-phosphate (R01057, EC 5.4.2.2, 5.4.2.7). Catalysed by phosphoglucomutase: NQ502_11915; phosphopentomutase: NQ502_08985.
  XTP => Xanthosine 5'-phosphate. XTP + H2O <=> Xanthosine 5'-phosphate + Diphosphate (R02720, EC 3.6.1.66). Catalysed by XTP/dITP diphosphohydrolase: NQ502_05885.
  dITP => 2'-Deoxyinosine 5'-phosphate. dITP + H2O <=> 2'-Deoxyinosine 5'-phosphate + Diphosphate (R03531, EC 3.6.1.66). Catalysed by XTP/dITP diphosphohydrolase: NQ502_05885.

Modules complete in this genome:
  PRPP biosynthesis, ribose-5P => PRPP (M00005)
